A KEGG organism pathway
Organism: Penaeus monodon (black tiger shrimp) (Eukaryotes > Animals > other Arthropods > Crustaceans)
The steps and any description are KEGG's general ones. This genome's genes are matched to them by orthology.

[Genes]
- 119582797: lysosome-associated membrane glycoprotein 1-like [K06528]
- Dg (119598259): dystroglycan-like [K06265]
- zip (119595078): myosin heavy chain, non-muscle-like [K10352]

Name of this pathway: Virion - Lassa virus and SFTS virus - Penaeus monodon (black tiger shrimp)
KEGG pathway pmoo03273
Class: Genetic Information Processing > Information processing in viruses
